Organism: Ruegeria conchae. Proteins placed by automatic annotation (unreviewed entries).

Sub-pathway: XMP from IMP
Step 1 of 1: IMP dehydrogenase (EC 1.1.1.205). Genes: guaB (CLV75_0638, A0A497ZMW8)
  IMP + NAD(+) + H2O = XMP + NADH + H(+) [RHEA:11708]

Pathway: XMP biosynthesis via de novo pathway (purine metabolism) in Ruegeria conchae.
